A KEGG organism pathway
Organism: Microbacterium aurum (Prokaryotes > Bacteria > Actinomycetota > Microbacterium)
Derived from the reference map by orthology, which does not show that the pathway is active here.

## Reaction sequence 1 (genes listed for only part of it)
1) 3,4-Dihydroxyphenylacetate <=> 2-Hydroxy-5-carboxymethylmuconate semialdehyde. Reaction R03303. No gene is listed for this step.
2) 2-Hydroxy-5-carboxymethylmuconate semialdehyde <=> 5-Carboxymethyl-2-hydroxymuconate. 2-Hydroxy-5-carboxymethylmuconate semialdehyde + NAD+ + H2O <=> 5-Carboxymethyl-2-hydroxymuconate + NADH + H+ (R04418, EC 1.1.1.312, 1.2.1.60). Catalysed by 5-carboxymethyl-2-hydroxymuconic-semialdehyde dehydrogenase: BOH66_13320; 2-hydroxy-4-carboxymuconate semialdehyde hemiacetal dehydrogenase: BOH66_06350.
3) 5-Carboxymethyl-2-hydroxymuconate => 5-Carboxy-2-oxohept-3-enedioate. Reaction R04379. No gene is listed for this step.
4) 5-Carboxy-2-oxohept-3-enedioate => 2-Hydroxyhepta-2,4-dienedioate. 5-Carboxy-2-oxohept-3-enedioate <=> 2-Hydroxyhepta-2,4-dienedioate + CO2 (R04380, EC 4.1.1.68). Catalysed by 5-oxopent-3-ene-1,2,5-tricarboxylate decarboxylase / 2-hydroxyhepta-2,4-diene-1,7-dioate isomerase: BOH66_13310.
5) 2-Hydroxyhepta-2,4-dienedioate <=> 2-Oxohept-3-enedioate. 2-Oxohept-3-enedioate <=> 2-Hydroxyhepta-2,4-dienedioate (R04134, EC 5.3.3.-). Catalysed by 5-oxopent-3-ene-1,2,5-tricarboxylate decarboxylase / 2-hydroxyhepta-2,4-diene-1,7-dioate isomerase: BOH66_13310.

## Further reactions
- L-Tyrosine <=> 3-(4-Hydroxyphenyl)pyruvate. L-Tyrosine + 2-Oxoglutarate <=> 3-(4-Hydroxyphenyl)pyruvate + L-Glutamate (R00734, EC 2.6.1.1, 2.6.1.9). Catalysed by aspartate aminotransferase: BOH66_04420; histidinol-phosphate aminotransferase: BOH66_00875, BOH66_11710.
- 2-Hydroxy-5-carboxymethylmuconate semialdehyde <=> 5-Carboxymethyl-2-hydroxymuconate. 2-Hydroxy-5-carboxymethylmuconate semialdehyde + NADP+ + H2O <=> 5-Carboxymethyl-2-hydroxymuconate + NADPH + H+ (R04419, EC 1.1.1.312). Catalysed by 2-hydroxy-4-carboxymuconate semialdehyde hemiacetal dehydrogenase: BOH66_06350.
- 2-Hydroxyhepta-2,4-dienedioate => 2,4-Dihydroxyhept-2-enedioate. 2-Hydroxyhepta-2,4-dienedioate + H2O <=> 2,4-Dihydroxyhept-2-enedioate (R06897, EC 4.2.1.-). Catalysed by 2-oxo-hept-3-ene-1,7-dioate hydratase: BOH66_13330.
- 2,4-Dihydroxyhept-2-enedioate => Succinate semialdehyde. Succinate semialdehyde + Pyruvate <=> 2,4-Dihydroxyhept-2-enedioate (R01647, EC 4.1.2.52). Catalysed by 4-hydroxy-2-oxoheptanedioate aldolase: BOH66_13335.
- Succinate semialdehyde => Succinate. Succinate semialdehyde + NAD+ + H2O <=> Succinate + NADH + H+ (R00713, EC 1.2.1.16). Catalysed by succinate-semialdehyde dehydrogenase / glutarate-semialdehyde dehydrogenase: BOH66_14950, BOH66_04520, BOH66_04525, BOH66_13285.
- Succinate semialdehyde => Succinate. Succinate semialdehyde + NADP+ + H2O <=> Succinate + NADPH + H+ (R00714, EC 1.2.1.16, 1.2.1.79). Catalysed by succinate-semialdehyde dehydrogenase / glutarate-semialdehyde dehydrogenase: BOH66_14950, BOH66_04520, BOH66_04525, BOH66_13285.
- 2-Oxohept-3-enedioate => 2,4-Dihydroxyhept-2-enedioate. 2-Oxohept-3-enedioate + H2O <=> 2,4-Dihydroxyhept-2-enedioate (R04132, EC 4.2.1.-). Catalysed by 2-oxo-hept-3-ene-1,7-dioate hydratase: BOH66_13330.
- 3,4-Dihydroxyphenylethyleneglycol <=> 3,4-Dihydroxymandelaldehyde. 3,4-Dihydroxyphenylethyleneglycol + NAD+ <=> 3,4-Dihydroxymandelaldehyde + NADH + H+ (R04880, EC 1.1.1.1). Catalysed by acetaldehyde dehydrogenase / alcohol dehydrogenase: BOH66_11210.

This pathway is Tyrosine metabolism - Microbacterium aurum.
KEGG pathway maur00350
Class: Metabolism > Amino acid metabolism
